hydroxylated fatty acid biosynthesis (plants) in Fucus serratus
Subsystem of 16bestgem Fucus serratus MALE, a genome-scale metabolic model of Fucus serratus. It holds 22 reactions and 29 genes.

reaction | equation | compartment | EC | gene rule | PMID
RXN-13322: 3-oxo-(11Z)-icos-11-enoyl-CoA synthase | malonyl-CoA + oleoyl-CoA + H+ => (11Z)-3-oxoicosa-11-enoyl-CoA + CO2 + CoA | cytosol | - | (F_serratus_M_contig2286_7148_1 and F_serratus_M_contig2286_7149_1 and F_serratus_M_contig974_21062_1) or (F_serratus_M_contig350_11218_1) or (F_serratus_M_contig438_13398_1) or (F_serratus_M_contig1211_1669_1) or (F_serratus_M_contig71_18302_1) or (F_serratus_M_contig850_19905_1) or (F_serratus_M_contig2286_7149_1) or (F_serratus_M_contig244_7765_1) or (F_serratus_M_contig5182_15174_1) | -
RXN-14484 | (11Z)-3-oxoicosa-11-enoyl-CoA + NADPH + H+ => 3R-hydroxy-(11Z)-eicos-11-enoyl-CoA + NADP+ | cytosol | - | (F_serratus_M_contig569_16026_1) or (F_serratus_M_contig1007_166_1) | -
RXN-14485 | 3R-hydroxy-(11Z)-eicos-11-enoyl-CoA => (2E,11Z)-icosa-2,11-dienoyl-CoA + H2O | cytosol | - | (F_serratus_M_contig1831_5140_1 and F_serratus_M_contig552_15772_1) or (F_serratus_M_contig101_199_1) or (F_serratus_M_contig1831_5140_1) | -
RXN-14486 | (2E,11Z)-icosa-2,11-dienoyl-CoA + NADPH + H+ => (11Z)-icosenoyl-CoA + NADP+ | cytosol | - | F_serratus_M_contig465_14014_1 | -
RXN-16158 | (11Z)-icosenoyl-CoA + a glycerolipid <=> a [glycerolipid]-(11Z)-eicosenoate + CoA | cytosol | - | (F_serratus_M_contig1098_901_1) or (F_serratus_M_contig1397_2851_1) or (F_serratus_M_contig813_19547_1) or (F_serratus_M_contig185_5241_1) or (F_serratus_M_contig860_19994_1) or (F_serratus_M_contig2_5940_1) or (F_serratus_M_contig387_12131_1 and F_serratus_M_contig2987_9645_1 and F_serratus_M_contig161_4031_1) | -
RXN-14488: oleoyl-CoA 12-hydroxylase | a [glycerolipid]-(11Z)-eicosenoate + 2 a ferrocytochrome b5 + dioxygen + 2 H+ => a [glycerolipid]-lesquerolate + 2 a ferricytochrome b5 + H2O | cytosol | - | (F_serratus_M_contig1259_1930_1) or (F_serratus_M_contig117_1388_1) or (F_serratus_M_contig75_18745_1) | -
RXN-14491 | a [glycerolipid]-lesquerolate + dioxygen + 2 a ferrocytochrome b5 + 2 H+ => a [glycerolipid]-auricolate + 2 H2O + 2 a ferricytochrome b5 | cytosol | - | (F_serratus_M_contig75_18745_1) or (F_serratus_M_contig97_21034_1) | -
RXN-16157 | auricoloyl-CoA + a glycerolipid <=> a [glycerolipid]-auricolate + CoA | cytosol | - | (F_serratus_M_contig185_5241_1) or (F_serratus_M_contig813_19547_1) or (F_serratus_M_contig1397_2851_1) or (F_serratus_M_contig1098_901_1) or (F_serratus_M_contig2_5940_1) or (F_serratus_M_contig387_12131_1 and F_serratus_M_contig2987_9645_1 and F_serratus_M_contig161_4031_1) or (F_serratus_M_contig860_19994_1) | -
RXN-14492: 3-oxo-lesqueroloyl-CoA synthase | malonyl-CoA + ricinoleoyl-CoA + H+ => 3-oxo-lesqueroloyl-CoA + CoA + CO2 | cytosol | - | (F_serratus_M_contig438_13398_1) or (F_serratus_M_contig1211_1669_1) or (F_serratus_M_contig350_11218_1) or (F_serratus_M_contig71_18302_1) or (F_serratus_M_contig2286_7148_1 and F_serratus_M_contig2286_7149_1 and F_serratus_M_contig974_21062_1) or (F_serratus_M_contig850_19905_1) or (F_serratus_M_contig2286_7149_1) or (F_serratus_M_contig244_7765_1) or (F_serratus_M_contig5182_15174_1) | -
RXN-14493: 3-oxo-lesqueroloyl-CoA reductase | 3-oxo-lesqueroloyl-CoA + NADPH + H+ => 3R-hydroxy-lesqueroloyl-CoA + NADP+ | cytosol | - | (F_serratus_M_contig569_16026_1) or (F_serratus_M_contig1007_166_1) | -
RXN-14494: 3-hydroxy-lesqueroloyl-CoA dehydratase | 3R-hydroxy-lesqueroloyl-CoA => trans-lesqueroloyl-CoA + H2O | cytosol | - | (F_serratus_M_contig101_199_1) or (F_serratus_M_contig1831_5140_1 and F_serratus_M_contig552_15772_1) or (F_serratus_M_contig1831_5140_1) | -
RXN-14495: trans-lesqueroloyl-CoA reductase | trans-lesqueroloyl-CoA + NADPH + H+ => lesqueroloyl-CoA + NADP+ | cytosol | - | F_serratus_M_contig465_14014_1 | -
RXN-16152 | lesqueroloyl-CoA + a glycerolipid => a [glycerolipid]-lesquerolate + CoA | cytosol | - | (F_serratus_M_contig185_5241_1) or (F_serratus_M_contig813_19547_1) or (F_serratus_M_contig1397_2851_1) or (F_serratus_M_contig1098_901_1) or (F_serratus_M_contig2_5940_1) or (F_serratus_M_contig387_12131_1 and F_serratus_M_contig2987_9645_1 and F_serratus_M_contig161_4031_1) or (F_serratus_M_contig860_19994_1) | -
RXN-16150 | densipoloyl-CoA + a glycerolipid <=> a [glycerolipid]-densipolate + CoA | cytosol | - | (F_serratus_M_contig1098_901_1) or (F_serratus_M_contig1397_2851_1) or (F_serratus_M_contig813_19547_1) or (F_serratus_M_contig185_5241_1) or (F_serratus_M_contig860_19994_1) or (F_serratus_M_contig2_5940_1) or (F_serratus_M_contig387_12131_1 and F_serratus_M_contig2987_9645_1 and F_serratus_M_contig161_4031_1) | -
RXN-16151 | ricinoleoyl-CoA + a glycerolipid <=> a [glycerolipid]-ricinoleate + CoA | cytosol | - | (F_serratus_M_contig185_5241_1) or (F_serratus_M_contig813_19547_1) or (F_serratus_M_contig1397_2851_1) or (F_serratus_M_contig1098_901_1) or (F_serratus_M_contig2_5940_1) or (F_serratus_M_contig387_12131_1 and F_serratus_M_contig2987_9645_1 and F_serratus_M_contig161_4031_1) or (F_serratus_M_contig860_19994_1) | -
RXN-16149 | a [glycerolipid]-ricinoleate + dioxygen + 2 a ferrocytochrome b5 + 2 H+ => a [glycerolipid]-densipolate + 2 H2O + 2 a ferricytochrome b5 | cytosol | - | (F_serratus_M_contig97_21034_1) or (F_serratus_M_contig75_18745_1) | -
RXN-16153 | malonyl-CoA + densipoloyl-CoA + H+ => CoA + CO2 + 3-oxoauricoloyl-CoA | cytosol | - | (F_serratus_M_contig71_18302_1) or (F_serratus_M_contig438_13398_1) or (F_serratus_M_contig2286_7148_1 and F_serratus_M_contig2286_7149_1 and F_serratus_M_contig974_21062_1) or (F_serratus_M_contig350_11218_1) or (F_serratus_M_contig1211_1669_1) or (F_serratus_M_contig850_19905_1) or (F_serratus_M_contig2286_7149_1) or (F_serratus_M_contig244_7765_1) or (F_serratus_M_contig5182_15174_1) | -
RXN-16154 | 3-oxoauricoloyl-CoA + NADPH + H+ => (3R)-hydroxy-auricoloyl-CoA + NADP+ | cytosol | - | (F_serratus_M_contig569_16026_1) or (F_serratus_M_contig1007_166_1) | -
RXN-16155 | (3R)-hydroxy-auricoloyl-CoA => (2E,11Z,17Z)-14R-hydroxy-icosa-11,17-trienoyl-CoA + H2O | cytosol | - | (F_serratus_M_contig1831_5140_1 and F_serratus_M_contig552_15772_1) or (F_serratus_M_contig101_199_1) or (F_serratus_M_contig1831_5140_1) | -
RXN-16156 | (2E,11Z,17Z)-14R-hydroxy-icosa-11,17-trienoyl-CoA + NADPH + H+ => auricoloyl-CoA + NADP+ | cytosol | - | F_serratus_M_contig465_14014_1 | -
RXN-9670 | oleoyl-CoA + a glycerolipid <=> a [glycerolipid]-oleate + CoA | cytosol | - | (F_serratus_M_contig185_5241_1) or (F_serratus_M_contig1397_2851_1) or (F_serratus_M_contig1098_901_1) or (F_serratus_M_contig813_19547_1) or (F_serratus_M_contig860_19994_1) or (F_serratus_M_contig2_5940_1) or (F_serratus_M_contig387_12131_1 and F_serratus_M_contig2987_9645_1 and F_serratus_M_contig161_4031_1) | -
RXN-16148 | a [glycerolipid]-oleate + dioxygen + 2 a ferrocytochrome b5 + 2 H+ => a [glycerolipid]-ricinoleate + H2O + 2 a ferricytochrome b5 | cytosol | - | (F_serratus_M_contig117_1388_1) or (F_serratus_M_contig75_18745_1) or (F_serratus_M_contig1259_1930_1) | -